EMBL GEMs Kordia algicida OT 1: Fatty acid activation
Organism: Kordia algicida OT 1
3 reactions and 1 gene.
The model file names no subsystems; reactions are grouped by the subsystem or pathway that their identifiers have in BiGG, VMH, KEGG or MetaCyc, so a group may be only a fragment of its pathway.

1. Fatty acid  CoA ligase  hexadecanoate (FACOAL160), EC 6.2.1.3
   ATP + Coenzyme A + Hexadecanoate (n-C16:0) => AMP + Palmitoyl-CoA (n-C16:0CoA) + Diphosphate  (cytosol)
   Genes: WP_007094719.1

2. Fatty acid  CoA ligase  hexadecenoate (FACOAL161)
   ATP + Coenzyme A + Hexadecenoate (n-C16:1) => AMP + Hexadecenoyl-CoA (n-C16:1CoA) + Diphosphate  (cytosol)
   Genes: WP_007094719.1

3. Fatty acid  CoA ligase  octadecenoate (FACOAL181)
   ATP + Coenzyme A + Octadecenoate (n-C18:1) => AMP + Octadecenoyl-CoA (n-C18:1CoA) + Diphosphate  (cytosol)
   Genes: WP_007094719.1